L-lysine degradation via saccharopine pathway in Phototrophicus methaneseepsis

Class: Amino-acid degradation. Proteins placed by automatic annotation (unreviewed entries).

Sub-pathway: glutaryl-CoA from L-lysine
Step 6 of 6: dihydrolipoyllysine-residue succinyltransferase (EC 2.3.1.61). Genes: odhB (G4Y79_16970, A0A7S8E6S9)
  N(6)-[(R)-dihydrolipoyl]-L-lysyl-[protein] + succinyl-CoA = N(6)-[(R)-S(8)-succinyldihydrolipoyl]-L-lysyl-[protein] + CoA [RHEA:15213]
